Molybdopterin biosynthesis in Pseudomonas batumici

Class: Cofactor biosynthesis. Proteins placed by automatic annotation (unreviewed entries).

Member: molybdopterin synthase (EC 2.8.1.12). Genes: UCMB321_1081 (A0A0C2F241)
  2 [molybdopterin-synthase sulfur-carrier protein]-C-terminal-Gly-aminoethanethioate + cyclic pyranopterin phosphate + H2O = molybdopterin + 2 [molybdopterin-synthase sulfur-carrier protein]-C-terminal Gly-Gly + 2 H(+) [RHEA:26333]
Member: molybdopterin molybdotransferase (EC 2.10.1.1). Genes: UCMB321_1240 (A0A0C2IJ18)
  adenylyl-molybdopterin + molybdate = Mo-molybdopterin + AMP + H(+) [RHEA:35047]
Member: cyclic pyranopterin monophosphate synthase (EC 4.6.1.17). Genes: moaC (UCMB321_1079, A0A0C2I7A6)
  (8S)-3',8-cyclo-7,8-dihydroguanosine 5'-triphosphate = cyclic pyranopterin phosphate + diphosphate [RHEA:49580]
Other members. Genes: UCMB321_1241 (A0A0C2F1J1)
